A KEGG organism pathway
Organism: Aptenodytes forsteri (emperor penguin) (Eukaryotes > Animals > Birds > other Neoaves)
The steps and any description are KEGG's general ones. This genome's genes are matched to them by orthology.
Only part of this genome's gene assignments is listed here.

Reaction sequence 1:
1. 3-Phospho-D-glycerate <=> 3-Phosphonooxypyruvate. 3-Phospho-D-glycerate + NAD+ <=> 3-Phosphonooxypyruvate + NADH + H+ (R01513, EC 1.1.1.95). Catalysed by D-3-phosphoglycerate dehydrogenase / 2-oxoglutarate reductase: PHGDH (103894023).
2. 3-Phosphonooxypyruvate <=> O-Phospho-L-serine. O-Phospho-L-serine + 2-Oxoglutarate <=> 3-Phosphonooxypyruvate + L-Glutamate (R04173, EC 2.6.1.52). Catalysed by phosphoserine aminotransferase: PSAT1 (103903944).
3. O-Phospho-L-serine => L-Serine. O-Phospho-L-serine + H2O <=> L-Serine + Orthophosphate (R00582, EC 3.1.3.3). Catalysed by phosphoserine phosphatase: PSPH (103905612).

Reaction sequence 2:
1. Choline => Betaine aldehyde. Choline + Acceptor <=> Betaine aldehyde + Reduced acceptor (R01025, EC 1.1.99.1). Catalysed by choline dehydrogenase: CHDH (103903297).
2. Betaine aldehyde => Betaine. Betaine aldehyde + NAD+ + H2O <=> Betaine + NADH + 2 H+ (R02565, EC 1.2.1.8). Catalysed by aldehyde dehydrogenase family 7 member A1: ALDH7A1 (103903064). Alternatively: Betaine aldehyde + NADP+ + H2O <=> Betaine + NADPH + 2 H+ (R02566, EC 1.2.1.8). Catalysed by aldehyde dehydrogenase family 7 member A1: ALDH7A1.

Reaction sequence 3:
1. Glycine + Lipoylprotein <=> [Protein]-S8-aminomethyldihydrolipoyllysine + CO2 (R03425, EC 1.4.4.2). Catalysed by glycine cleavage system P protein (glycine dehydrogenase): GLDC (103894810).
2. [Protein]-S8-aminomethyldihydrolipoyllysine + Tetrahydrofolate <=> Dihydrolipoylprotein + 5,10-Methylenetetrahydrofolate + Ammonia (R04125, EC 2.1.2.10). Catalysed by glycine cleavage system T protein (aminomethyltransferase): AMT (103900465).
3. Dihydrolipoylprotein => Lipoylprotein. Dihydrolipoylprotein + NAD+ <=> Lipoylprotein + NADH + H+ (R03815, EC 1.8.1.4). Catalysed by dihydrolipoyl dehydrogenase: DLD (103907001).
4. From the substrate of step 2: Glycine + Tetrahydrofolate => Ammonia + 5,10-Methylenetetrahydrofolate. Glycine + Tetrahydrofolate + NAD+ <=> 5,10-Methylenetetrahydrofolate + Ammonia + CO2 + NADH + H+ (R01221, EC 1.4.1.27). Catalysed by glycine cleavage system P protein (glycine dehydrogenase): GLDC; dihydrolipoyl dehydrogenase: DLD; glycine cleavage system T protein (aminomethyltransferase): AMT; glycine cleavage system H protein: GCSH (103897344).

Reaction sequence 4:
1. Betaine => N,N-Dimethylglycine. Betaine + L-Homocysteine <=> N,N-Dimethylglycine + L-Methionine (R02821, EC 2.1.1.5). Catalysed by betaine-homocysteine S-methyltransferase: 103899795.
2. N,N-Dimethylglycine => Sarcosine. N,N-Dimethylglycine + Tetrahydrofolate + Electron-transferring flavoprotein <=> Sarcosine + 5,10-Methylenetetrahydrofolate + Reduced electron-transferring flavoprotein (R01565, EC 1.5.8.4). Catalysed by dimethylglycine dehydrogenase: DMGDH (103899794).
3. Sarcosine => Glycine. Sarcosine + Tetrahydrofolate + Electron-transferring flavoprotein <=> Glycine + 5,10-Methylenetetrahydrofolate + Reduced electron-transferring flavoprotein (R00611, EC 1.5.8.3). Catalysed by sarcosine dehydrogenase: SARDH (103905337).

Reaction sequence 5:
1. L-Arginine => Guanidinoacetate. L-Arginine + Glycine <=> L-Ornithine + Guanidinoacetate (R00565, EC 2.1.4.1). Catalysed by glycine amidinotransferase: GATM (103896712).
2. Guanidinoacetate => Creatine. S-Adenosyl-L-methionine + Guanidinoacetate <=> S-Adenosyl-L-homocysteine + Creatine (R01883, EC 2.1.1.2). Catalysed by guanidinoacetate N-methyltransferase: GAMT (103899405).
3. Creatine => Phosphocreatine. ATP + Creatine <=> ADP + Phosphocreatine (R01881, EC 2.7.3.2). Catalysed by creatine kinase: 103899883, CKB (103900226), CKMT2 (103900350).
4. Phosphocreatine => Creatinine. Phosphocreatine <=> Creatinine + Orthophosphate (R07420). Non-enzymatic.

Reaction sequence 6 (genes listed for only part of it):
1. Betaine => N,N-Dimethylglycine. Reaction R13016.
2. N,N-Dimethylglycine => Sarcosine. Reaction R01565 (DMGDH), as in step 2 of reaction sequence 4.
3. Sarcosine => Glycine. Sarcosine + H2O + Oxygen <=> Glycine + Formaldehyde + Hydrogen peroxide (R00610, EC 1.5.3.1). Catalysed by sarcosine oxidase / L-pipecolate oxidase: PIPOX (103898105).
4. Glycine <=> L-Serine. 5,10-Methylenetetrahydrofolate + Glycine + H2O <=> Tetrahydrofolate + L-Serine (R00945, EC 2.1.2.1). Catalysed by glycine hydroxymethyltransferase: SHMT2 (103901396), SHMT1 (103904914).
5. L-Serine => Pyruvate. L-Serine <=> Pyruvate + Ammonia (R00220, EC 4.3.1.17, 4.3.1.19). Catalysed by threonine dehydratase: 103895742; L-serine/L-threonine ammonia-lyase: SDSL (103905763).

Further reactions:
L-Cystathionine <=> L-Cysteine. L-Cystathionine + H2O <=> L-Cysteine + Ammonia + 2-Oxobutanoate (R01001, EC 4.4.1.1). Catalysed by cystathionine gamma-lyase: CTH (103898480).
L-Threonine <=> Glycine. L-Threonine <=> Glycine + Acetaldehyde (R00751, EC 4.1.2.48). Catalysed by threonine aldolase: 103899049.
Glycine => Glyoxylate. Glycine + H2O + Oxygen <=> Glyoxylate + Ammonia + Hydrogen peroxide (R00366, EC 1.4.3.3). Catalysed by D-amino-acid oxidase: DAO (103902759).
Glycine <=> Sarcosine. S-Adenosyl-L-methionine + Glycine <=> S-Adenosyl-L-homocysteine + Sarcosine (R00367, EC 2.1.1.20). Catalysed by glycine N-methyltransferase: 103893486.
Glycine <=> L-2-Amino-3-oxobutanoic acid. Acetyl-CoA + Glycine <=> CoA + L-2-Amino-3-oxobutanoic acid (R00371, EC 2.3.1.29). Catalysed by glycine C-acetyltransferase: GCAT (103907855).
Aminoacetone => Methylglyoxal. Aminoacetone + H2O + Oxygen <=> Methylglyoxal + Ammonia + Hydrogen peroxide (R02529, EC 1.4.3.21, 1.4.3.4). Catalysed by monoamine oxidase: 103902031, MAOB (103902105); primary-amine oxidase: 103902361, 103902372, 103902382.
Glycine <=> Glyoxylate. Glycine + 2-Oxoglutarate <=> Glyoxylate + L-Glutamate (R00372, EC 2.6.1.44). Catalysed by alanine-glyoxylate transaminase / (R)-3-amino-2-methylpropionate-pyruvate transaminase: AGXT2 (103903911); alanine-glyoxylate transaminase / serine-glyoxylate transaminase / serine-pyruvate transaminase: AGXT (103903079).
Glycine => 5-Aminolevulinate. Succinyl-CoA + Glycine <=> 5-Aminolevulinate + CoA + CO2 (R00830, EC 2.3.1.37). Catalysed by 5-aminolevulinate synthase: ALAS1 (103895180).
Glycine <=> L-Allothreonine. L-Allothreonine <=> Glycine + Acetaldehyde (R06171, EC 4.1.2.48). Catalysed by threonine aldolase: 103899049.
L-Threonine => 2-Oxobutanoate. L-Threonine <=> 2-Oxobutanoate + Ammonia (R00996, EC 4.3.1.19). Catalysed by threonine dehydratase: 103895742; L-serine/L-threonine ammonia-lyase: SDSL.
L-Threonine => L-2-Amino-3-oxobutanoic acid. L-Threonine + NAD+ <=> L-2-Amino-3-oxobutanoic acid + NADH + H+ (R01465, EC 1.1.1.103). Catalysed by threonine 3-dehydrogenase: 103906886.
L-Serine <=> Hydroxypyruvate. L-Serine + Pyruvate <=> Hydroxypyruvate + L-Alanine (R00585, EC 2.6.1.51). Catalysed by alanine-glyoxylate transaminase / serine-glyoxylate transaminase / serine-pyruvate transaminase: AGXT.
L-Serine <=> Glycine. L-Serine + Glyoxylate <=> Hydroxypyruvate + Glycine (R00588, EC 2.6.1.45). Catalysed by alanine-glyoxylate transaminase / serine-glyoxylate transaminase / serine-pyruvate transaminase: AGXT.
L-Serine <=> D-Serine (R00589, EC 5.1.1.18). Catalysed by serine racemase: SRR (103898081).
D-Serine <=> Pyruvate. D-Serine <=> Pyruvate + Ammonia (R00221, EC 4.3.1.18). Catalysed by D-serine ammonia-lyase: 103900367.
D-Glycerate <=> Hydroxypyruvate. D-Glycerate + NAD+ <=> Hydroxypyruvate + NADH + H+ (R01388, EC 1.1.1.81). Catalysed by glyoxylate/hydroxypyruvate reductase: GRHPR (103900152).
D-Glycerate <=> Hydroxypyruvate. D-Glycerate + NADP+ <=> Hydroxypyruvate + NADPH + H+ (R01392, EC 1.1.1.79, 1.1.1.81). Catalysed by glyoxylate/hydroxypyruvate reductase: GRHPR.
D-Glycerate => 2-Phospho-D-glycerate. D-Glycerate + ATP <=> 2-Phospho-D-glycerate + ADP (R08572, EC 2.7.1.165). Catalysed by glycerate 2-kinase: GLYCTK (103895170).
2-Phospho-D-glycerate <=> 3-Phospho-D-glycerate (R01518, EC 5.4.2.11). Catalysed by 2,3-bisphosphoglycerate-dependent phosphoglycerate mutase: PGAM1 (103897874); bisphosphoglycerate/phosphoglycerate mutase: BPGM (103898662).

This pathway is Glycine, serine and threonine metabolism - Aptenodytes forsteri (emperor penguin).
KEGG pathway afor00260
Class: Metabolism > Amino acid metabolism

Serine is derived from 3-phospho-D-glycerate, an intermediate of glycolysis, and glycine is derived from serine. Threonine is an essential amino acid, which animals cannot synthesize. In bacteria and plants, threonine is derived from aspartate.

Modules complete in this genome:
Serine biosynthesis, glycerate-3P => serine (M00020)
Creatine pathway (M00047)
Betaine biosynthesis, choline => betaine (M00555)
Glycine cleavage system (M00621)
Betaine metabolism, animals, betaine => glycine (M00974)
